Organism: Vibrio harveyi. Proteins placed by automatic annotation (unreviewed entries).

Sub-pathway: UDP from UMP (UMPK route)
Step 1 of 1: UMP kinase (EC 2.7.4.22). Genes: pyrH (A5JX25)
  UMP + ATP = UDP + ADP [RHEA:24400]

Not placed at a step:
Other members. Genes: pyrH (A0A140VIK9)

Pathway: CTP biosynthesis via de novo pathway (pyrimidine metabolism) in Vibrio harveyi.
